Lipid IV(A) biosynthesis in Thermoflavifilum thermophilum

Class: Glycolipid biosynthesis. Proteins placed by automatic annotation (unreviewed entries).

Sub-pathway: lipid IV(A) from (3R)-3-hydroxytetradecanoyl-[acyl-carrier-protein] and UDP-N-acetyl-alpha-D-glucosamine
Step 2 of 6: UDP-3-O-acyl-N-acetylglucosamine deacetylase (EC 3.5.1.108); 3-hydroxyacyl-[acyl-carrier-protein] dehydratase (EC 4.2.1.59). Genes: lpxC (SAMN05660895_0617, A0A1I7N504)
  a UDP-3-O-[(3R)-3-hydroxyacyl]-N-acetyl-alpha-D-glucosamine + H2O = a UDP-3-O-[(3R)-3-hydroxyacyl]-alpha-D-glucosamine + acetate [RHEA:67816]
  a (3R)-hydroxyacyl-[ACP] = a (2E)-enoyl-[ACP] + H2O [RHEA:13097]
Step 6 of 6: tetraacyldisaccharide 4'-kinase (EC 2.7.1.130). Genes: lpxK (SAMN05660895_1908, A0A1I7NHH1)
  a lipid A disaccharide + ATP = a lipid IVA + ADP + H(+) [RHEA:67840]
